A KEGG organism pathway
Organism: Methylomonas paludis (Prokaryotes > Bacteria > other Gammaproteobacteria > Methylomonas)
Projected from a reference pathway through KEGG orthologs, so not all of it need apply to this organism.

Reaction sequence 1
Step 1: Phosphoenolpyruvate + D-Erythrose 4-phosphate => 2-Dehydro-3-deoxy-D-arabino-heptonate 7-phosphate. Phosphoenolpyruvate + D-Erythrose 4-phosphate + H2O <=> 2-Dehydro-3-deoxy-D-arabino-heptonate 7-phosphate + Orthophosphate (R01826, EC 2.5.1.54). Catalysed by 3-deoxy-7-phosphoheptulonate synthase: aroG (KEF85_15670).
Step 2: 2-Dehydro-3-deoxy-D-arabino-heptonate 7-phosphate => 3-Dehydroquinate. 2-Dehydro-3-deoxy-D-arabino-heptonate 7-phosphate <=> 3-Dehydroquinate + Orthophosphate (R03083, EC 4.2.3.4). Catalysed by 3-dehydroquinate synthase: aroB (KEF85_00115).
Step 3: 3-Dehydroquinate <=> 3-Dehydroshikimate. 3-Dehydroquinate <=> 3-Dehydroshikimate + H2O (R03084, EC 4.2.1.10). Catalysed by 3-dehydroquinate dehydratase II: aroQ (KEF85_04620).
Step 4: 3-Dehydroshikimate <=> Shikimate. Shikimate + NADP+ <=> 3-Dehydroshikimate + NADPH + H+ (R02413, EC 1.1.1.25). Catalysed by shikimate dehydrogenase: aroE (KEF85_15325).
Step 5: Shikimate => Shikimate 3-phosphate. ATP + Shikimate <=> ADP + Shikimate 3-phosphate (R02412, EC 2.7.1.71). Catalysed by shikimate kinase: aroK (KEF85_00120).
Step 6: Shikimate 3-phosphate <=> 5-O-(1-Carboxyvinyl)-3-phosphoshikimate. Phosphoenolpyruvate + Shikimate 3-phosphate <=> Orthophosphate + 5-O-(1-Carboxyvinyl)-3-phosphoshikimate (R03460, EC 2.5.1.19). Catalysed by 3-phosphoshikimate 1-carboxyvinyltransferase: aroA (KEF85_08650).
Step 7: 5-O-(1-Carboxyvinyl)-3-phosphoshikimate => Chorismate. 5-O-(1-Carboxyvinyl)-3-phosphoshikimate <=> Chorismate + Orthophosphate (R01714, EC 4.2.3.5). Catalysed by chorismate synthase: aroC (KEF85_11365).

Reaction sequence 2
Step 1: Chorismate => Anthranilate. Chorismate + Ammonia <=> Anthranilate + Pyruvate + H2O (R00985, EC 4.1.3.27). Catalysed by anthranilate synthase component I: KEF85_15790; anthranilate synthase component II: KEF85_15785. Alternatively: Chorismate + L-Glutamine <=> Anthranilate + Pyruvate + L-Glutamate (R00986, EC 4.1.3.27). Catalysed by anthranilate synthase component I: KEF85_15790; anthranilate synthase component II: KEF85_15785.
Step 2: Anthranilate <=> N-(5-Phospho-D-ribosyl)anthranilate. N-(5-Phospho-D-ribosyl)anthranilate + Diphosphate <=> Anthranilate + 5-Phospho-alpha-D-ribose 1-diphosphate (R01073, EC 2.4.2.18). Catalysed by anthranilate phosphoribosyltransferase: trpD (KEF85_15905).
Step 3: N-(5-Phospho-D-ribosyl)anthranilate <=> 1-(2-Carboxyphenylamino)-1-deoxy-D-ribulose 5-phosphate (R03509, EC 5.3.1.24). Catalysed by phosphoribosylanthranilate isomerase: KEF85_12265.
Step 4: 1-(2-Carboxyphenylamino)-1-deoxy-D-ribulose 5-phosphate <=> Indoleglycerol phosphate. 1-(2-Carboxyphenylamino)-1-deoxy-D-ribulose 5-phosphate <=> Indoleglycerol phosphate + CO2 + H2O (R03508, EC 4.1.1.48). Catalysed by indole-3-glycerol phosphate synthase: trpC (KEF85_16270).
Step 5: Indoleglycerol phosphate <=> L-Tryptophan. L-Serine + Indoleglycerol phosphate <=> L-Tryptophan + D-Glyceraldehyde 3-phosphate + H2O (R02722, EC 4.2.1.20). Catalysed by tryptophan synthase alpha chain: trpA (KEF85_12255); tryptophan synthase beta chain: trpB (KEF85_12260).

Reaction sequence 3
Step 1: Chorismate <=> Prephenate (R01715, EC 5.4.99.5). Catalysed by chorismate mutase / prephenate dehydratase: pheA (KEF85_08570).
Step 2: Prephenate <=> 3-(4-Hydroxyphenyl)pyruvate. Prephenate + NAD+ <=> 3-(4-Hydroxyphenyl)pyruvate + CO2 + NADH + H+ (R01728, EC 1.3.1.12). Catalysed by prephenate dehydrogenase: KEF85_08645.
Step 3: 3-(4-Hydroxyphenyl)pyruvate <=> L-Tyrosine. L-Tyrosine + 2-Oxoglutarate <=> 3-(4-Hydroxyphenyl)pyruvate + L-Glutamate (R00734, EC 2.6.1.1, 2.6.1.9). Catalysed by aspartate aminotransferase: KEF85_09890; histidinol-phosphate aminotransferase: KEF85_01315, KEF85_08640.

Further reactions
- Prephenate => Phenylpyruvate. Prephenate <=> Phenylpyruvate + H2O + CO2 (R01373, EC 4.2.1.51). Catalysed by chorismate mutase / prephenate dehydratase: pheA.
- Phenylpyruvate <=> L-Phenylalanine. L-Phenylalanine + 2-Oxoglutarate <=> Phenylpyruvate + L-Glutamate (R00694, EC 2.6.1.1, 2.6.1.9). Catalysed by aspartate aminotransferase: KEF85_09890; histidinol-phosphate aminotransferase: KEF85_01315, KEF85_08640.
- L-Arogenate => L-Phenylalanine. L-Arogenate <=> L-Phenylalanine + H2O + CO2 (R00691, EC 4.2.1.51). Catalysed by chorismate mutase / prephenate dehydratase: pheA.
- Indoleglycerol phosphate <=> Indole. Indoleglycerol phosphate <=> Indole + D-Glyceraldehyde 3-phosphate (R02340, EC 4.2.1.20). Catalysed by tryptophan synthase alpha chain: trpA; tryptophan synthase beta chain: trpB.
- Indole => L-Tryptophan. L-Serine + Indole <=> L-Tryptophan + H2O (R00674, EC 4.2.1.20). Catalysed by tryptophan synthase alpha chain: trpA; tryptophan synthase beta chain: trpB.

Name of this pathway: Phenylalanine, tyrosine and tryptophan biosynthesis - Methylomonas paludis
KEGG pathway mpad00400
Class: Metabolism > Amino acid metabolism

Modules complete in this genome
- Shikimate pathway, phosphoenolpyruvate + erythrose-4P => chorismate (M00022)
- Tryptophan biosynthesis, chorismate => tryptophan (M00023)
